Pathway: Pentose phosphate pathway - Rhizobium oryzihabitans
KEGG pathway roy00030
Organism: Rhizobium oryzihabitans (Prokaryotes > Bacteria > Alphaproteobacteria > Rhizobium)
Genes are placed on KEGG's reference pathway by orthology. The organism may not use every step.
Class: Metabolism > Carbohydrate metabolism

Pentose phosphate pathway (Pentose phosphate cycle) (module M00004, complete in this genome)
1. beta-D-Glucose 6-phosphate => D-Glucono-1,5-lactone 6-phosphate. beta-D-Glucose 6-phosphate + NADP+ <=> D-Glucono-1,5-lactone 6-phosphate + NADPH + H+ (R02736, EC 1.1.1.363, 1.1.1.49). Catalysed by glucose-6-phosphate 1-dehydrogenase: zwf (G3A56_08085). Alternatively: beta-D-Glucose 6-phosphate + NAD+ <=> D-Glucono-1,5-lactone 6-phosphate + NADH + H+ (R10907, EC 1.1.1.363). Catalysed by glucose-6-phosphate 1-dehydrogenase: zwf.
2. D-Glucono-1,5-lactone 6-phosphate => 6-Phospho-D-gluconate. D-Glucono-1,5-lactone 6-phosphate + H2O <=> 6-Phospho-D-gluconate (R02035, EC 3.1.1.31). Catalysed by 6-phosphogluconolactonase: pgl (G3A56_08090).
3. 6-Phospho-D-gluconate => D-Ribulose 5-phosphate. 6-Phospho-D-gluconate + NADP+ <=> D-Ribulose 5-phosphate + CO2 + NADPH + H+ (R01528, EC 1.1.1.44). Catalysed by 6-phosphogluconate dehydrogenase: gndA (G3A56_03430). Alternatively: 6-Phospho-D-gluconate + NAD+ <=> D-Ribulose 5-phosphate + CO2 + NADH + H+ (R10221, EC 1.1.1.343). Catalysed by 6-phosphogluconate dehydrogenase: gndA.
4. D-Ribulose 5-phosphate <=> D-Xylulose 5-phosphate (R01529, EC 5.1.3.1). Catalysed by ribulose-phosphate 3-epimerase: G3A56_00880.
5. From the product of step 3: D-Ribulose 5-phosphate <=> D-Ribose 5-phosphate. D-Ribose 5-phosphate <=> D-Ribulose 5-phosphate (R01056, EC 5.3.1.6). Catalysed by ribose 5-phosphate isomerase A: rpiA (G3A56_03070).
6. D-Ribose 5-phosphate + D-Xylulose 5-phosphate <=> Sedoheptulose 7-phosphate + D-Glyceraldehyde 3-phosphate. Sedoheptulose 7-phosphate + D-Glyceraldehyde 3-phosphate <=> D-Ribose 5-phosphate + D-Xylulose 5-phosphate (R01641, EC 2.2.1.1). Catalysed by transketolase: tkt (G3A56_20635).
7. Sedoheptulose 7-phosphate + D-Glyceraldehyde 3-phosphate <=> D-Erythrose 4-phosphate + D-Fructose 6-phosphate (R08575, EC 2.2.1.2). Catalysed by transaldolase: tal (G3A56_24165).
8. D-Erythrose 4-phosphate + D-Xylulose 5-phosphate <=> D-Fructose 6-phosphate + D-Glyceraldehyde 3-phosphate. D-Fructose 6-phosphate + D-Glyceraldehyde 3-phosphate <=> D-Erythrose 4-phosphate + D-Xylulose 5-phosphate (R01067, EC 2.2.1.1). Catalysed by transketolase: tkt.
9. D-Fructose 6-phosphate <=> alpha-D-Glucose 6-phosphate. alpha-D-Glucose 6-phosphate <=> D-Fructose 6-phosphate (R13199, EC 5.3.1.9). Catalysed by glucose-6-phosphate isomerase: pgi (G3A56_09450).
10. alpha-D-Glucose 6-phosphate <=> beta-D-Glucose 6-phosphate (R02739, EC 5.3.1.9). Catalysed by glucose-6-phosphate isomerase: pgi.

Entner-Doudoroff pathway, glucose-6P => glyceraldehyde-3P + pyruvate (module M00008, complete in this genome)
1. beta-D-Glucose 6-phosphate => D-Glucono-1,5-lactone 6-phosphate. Reaction R02736 (zwf), as in step 1 of module M00004.
2. D-Glucono-1,5-lactone 6-phosphate => 6-Phospho-D-gluconate. Reaction R02035 (pgl), as in step 2 of module M00004.
3. 6-Phospho-D-gluconate => 2-Dehydro-3-deoxy-6-phospho-D-gluconate. 6-Phospho-D-gluconate <=> 2-Dehydro-3-deoxy-6-phospho-D-gluconate + H2O (R02036, EC 4.2.1.12). Catalysed by phosphogluconate dehydratase: edd (G3A56_08095).
4. 2-Dehydro-3-deoxy-6-phospho-D-gluconate <=> D-Glyceraldehyde 3-phosphate + Pyruvate (R05605, EC 4.1.2.14). Catalysed by 2-dehydro-3-deoxyphosphogluconate aldolase / (4S)-4-hydroxy-2-oxoglutarate aldolase: G3A56_24315.

Further reactions
* D-Fructose 1,6-bisphosphate <=> D-Glyceraldehyde 3-phosphate. D-Fructose 1,6-bisphosphate <=> Glycerone phosphate + D-Glyceraldehyde 3-phosphate (R01068, EC 4.1.2.13). Catalysed by fructose-bisphosphate aldolase, class I: G3A56_20660.
* D-Ribose 5-phosphate <=> 5-Phospho-alpha-D-ribose 1-diphosphate. ATP + D-Ribose 5-phosphate <=> AMP + 5-Phospho-alpha-D-ribose 1-diphosphate (R01049, EC 2.7.6.1). Catalysed by ribose-phosphate pyrophosphokinase: G3A56_14875.
* 2-Dehydro-3-deoxy-D-gluconate => 2-Dehydro-3-deoxy-6-phospho-D-gluconate. ATP + 2-Dehydro-3-deoxy-D-gluconate <=> ADP + 2-Dehydro-3-deoxy-6-phospho-D-gluconate (R01541, EC 2.7.1.45). Catalysed by 2-dehydro-3-deoxygluconokinase: G3A56_14455.
* D-Xylulose 5-phosphate => D-Glyceraldehyde 3-phosphate. D-Xylulose 5-phosphate + Orthophosphate <=> Acetyl phosphate + D-Glyceraldehyde 3-phosphate + H2O (R01621, EC 4.1.2.9). Catalysed by xylulose-5-phosphate/fructose-6-phosphate phosphoketolase: G3A56_20160.
* D-Fructose 6-phosphate <=> D-Fructose 1,6-bisphosphate. Diphosphate + D-Fructose 6-phosphate <=> Orthophosphate + D-Fructose 1,6-bisphosphate (R00764, EC 2.7.1.90). Catalysed by diphosphate-dependent phosphofructokinase: G3A56_15365.
* alpha-D-Glucose 6-phosphate <=> beta-D-Fructose 6-phosphate (R02740, EC 5.3.1.9). Catalysed by glucose-6-phosphate isomerase: pgi.
* D-Gluconic acid => 6-Phospho-D-gluconate. ATP + D-Gluconic acid <=> ADP + 6-Phospho-D-gluconate (R01737, EC 2.7.1.12). Catalysed by gluconokinase: G3A56_10530.
* D-Glycerate => 2-Phospho-D-glycerate. D-Glycerate + ATP <=> 2-Phospho-D-glycerate + ADP (R08572, EC 2.7.1.165). Catalysed by glycerate 2-kinase: G3A56_17880.
* D-Glucono-1,5-lactone => D-Gluconic acid. D-Glucono-1,5-lactone + H2O <=> D-Gluconic acid (R01519, EC 3.1.1.17). Catalysed by gluconolactonase: G3A56_22335.
* D-Ribose <=> D-Ribose 5-phosphate. ATP + D-Ribose <=> ADP + D-Ribose 5-phosphate (R01051, EC 2.7.1.15). Catalysed by ribokinase: G3A56_09645.
* alpha-D-Ribose 1-phosphate <=> D-Ribose 5-phosphate (R01057, EC 5.4.2.2, 5.4.2.7). Catalysed by phosphoglucomutase: G3A56_22560; phosphopentomutase: G3A56_10810.
* 2-Deoxy-D-ribose 1-phosphate <=> 2-Deoxy-D-ribose 5-phosphate (R02749, EC 5.4.2.7). Catalysed by phosphopentomutase: G3A56_10810.
* 2-Deoxy-D-ribose 5-phosphate <=> D-Glyceraldehyde 3-phosphate. 2-Deoxy-D-ribose 5-phosphate <=> D-Glyceraldehyde 3-phosphate + Acetaldehyde (R01066, EC 4.1.2.4). Catalysed by deoxyribose-phosphate aldolase: deoC (G3A56_10835).
* Deoxyribose <=> 2-Deoxy-D-ribose 5-phosphate. 2-Deoxy-D-ribose 5-phosphate + ADP <=> Deoxyribose + ATP (R02750, EC 2.7.1.15). Catalysed by ribokinase: G3A56_09645.
* D-Glucose => D-Glucono-1,5-lactone. D-Glucose + Ubiquinone <=> D-Glucono-1,5-lactone + Ubiquinol (R06620, EC 1.1.5.2). Catalysed by quinoprotein glucose dehydrogenase: G3A56_22850.

Modules complete in this genome
* Pentose phosphate pathway (Pentose phosphate cycle) (M00004)
* PRPP biosynthesis, ribose-5P => PRPP (M00005)
* Pentose phosphate pathway, oxidative phase, glucose-6P => ribulose-5P (M00006)
* Pentose phosphate pathway, non-oxidative phase, fructose-6P => ribose-5P (M00007)
* Entner-Doudoroff pathway, glucose-6P => glyceraldehyde-3P + pyruvate (M00008)
